Valine, leucine and isoleucine degradation - Blautia pseudococcoides
KEGG pathway byl00280
Organism: Blautia pseudococcoides (Prokaryotes > Bacteria > Clostridia > Blautia)
The steps and any description are KEGG's general ones. This genome's genes are matched to them by orthology.
Class: Metabolism > Amino acid metabolism

[Reactions]
L-Leucine <=> 4-Methyl-2-oxopentanoate. L-Leucine + 2-Oxoglutarate <=> 4-Methyl-2-oxopentanoate + L-Glutamate (R01090, EC 2.6.1.42). Catalysed by branched-chain amino acid aminotransferase: A4V09_11200, A4V09_14785.
(S)-Methylmalonate semialdehyde => Methylmalonate. (S)-Methylmalonate semialdehyde + NAD+ + H2O <=> Methylmalonate + NADH + H+ (R03869, EC 1.2.1.3). Catalysed by aldehyde dehydrogenase (NAD+): A4V09_09965.
L-Valine <=> 3-Methyl-2-oxobutanoic acid. L-Valine + 2-Oxoglutarate <=> 3-Methyl-2-oxobutanoic acid + L-Glutamate (R01214, EC 2.6.1.42). Catalysed by branched-chain amino acid aminotransferase: A4V09_11200, A4V09_14785.
2-Methyl-3-oxopropanoate => Propanoyl-CoA. 2-Methyl-3-oxopropanoate + CoA + NAD+ <=> Propanoyl-CoA + CO2 + NADH + H+ (R00922, EC 1.2.1.27). Catalysed by malonate-semialdehyde dehydrogenase (acetylating) / methylmalonate-semialdehyde dehydrogenase: A4V09_12080.
L-Isoleucine <=> (S)-3-Methyl-2-oxopentanoic acid. L-Isoleucine + 2-Oxoglutarate <=> (S)-3-Methyl-2-oxopentanoic acid + L-Glutamate (R02199, EC 2.6.1.42). Catalysed by branched-chain amino acid aminotransferase: A4V09_11200, A4V09_14785.
